# Glycerolipid metabolism - Weissella paramesenteroides
KEGG pathway wpa00561
Organism: Weissella paramesenteroides (Prokaryotes > Bacteria > Bacilli > Weissella)
Projected from a reference pathway through KEGG orthologs, so not all of it need apply to this organism.
Class: Metabolism > Lipid metabolism

## Reactions
* 1-Acyl-sn-glycerol 3-phosphate => Phosphatidate. Phosphatidate + CoA <=> 1-Acyl-sn-glycerol 3-phosphate + Acyl-CoA (R02241, EC 2.3.1.51). Catalysed by 1-acyl-sn-glycerol-3-phosphate acyltransferase: CO680_04490.
* Glycerol => sn-Glycerol 3-phosphate. ATP + Glycerol <=> ADP + sn-Glycerol 3-phosphate (R00847, EC 2.7.1.30). Catalysed by glycerol kinase: glpK (CO680_02055), glpK (CO680_06960), glpK (CO680_07250).
* Acyl phosphate + sn-Glycerol 3-phosphate => 1-Acyl-sn-glycerol 3-phosphate. Acyl phosphate + sn-Glycerol 3-phosphate <=> 1-Acyl-sn-glycerol 3-phosphate + Orthophosphate (R12241, EC 2.3.1.275). Catalysed by acyl phosphate:glycerol-3-phosphate acyltransferase: plsY (CO680_02980).
* 1,2-Diacyl-sn-glycerol => Phosphatidate. ATP + 1,2-Diacyl-sn-glycerol <=> ADP + Phosphatidate (R02240, EC 2.7.1.107). Catalysed by diacylglycerol kinase (ATP): CO680_05000.
* Diglucosyldiacylglycerol => Glycerophosphoglycoglycerolipid. Phosphatidylglycerol + Diglucosyldiacylglycerol <=> 1,2-Diacyl-sn-glycerol + Glycerophosphoglycoglycerolipid (R05081, EC 2.7.8.20). Catalysed by lipoteichoic acid synthase: CO680_05790, CO680_08070.
* Digalactosyl-diacylglycerol => 1,2-Diacyl-3-beta-D-galactosyl-sn-glycerol. Digalactosyl-diacylglycerol + H2O <=> 1,2-Diacyl-3-beta-D-galactosyl-sn-glycerol + D-Galactose (R04470, EC 3.2.1.22). Catalysed by alpha-galactosidase: CO680_04140.
* 1,2-Diacyl-sn-glycerol => 1,2-Diacyl-3-alpha-D-glucosyl-sn-glycerol. UDP-glucose + 1,2-Diacyl-sn-glycerol <=> UDP + 1,2-Diacyl-3-alpha-D-glucosyl-sn-glycerol (R10850, EC 2.4.1.337). Catalysed by 1,2-diacylglycerol 3-alpha-glucosyltransferase: CO680_05810.
* alpha-Kojibiosyldiacylglycerol => Glycerophosphoglycoglycerolipid. Phosphatidylglycerol + alpha-Kojibiosyldiacylglycerol <=> 1,2-Diacyl-sn-glycerol + Glycerophosphoglycoglycerolipid (R10849, EC 2.7.8.20). Catalysed by lipoteichoic acid synthase: CO680_05790, CO680_08070.
* 3-Hydroxypropanal => Propane-1,3-diol. Propane-1,3-diol + NAD+ <=> 3-Hydroxypropanal + NADH + H+ (R03119, EC 1.1.1.202). Catalysed by 1,3-propanediol dehydrogenase: CO680_03860.
* Acyl-[acyl-carrier protein] => Acyl phosphate. Acyl-[acyl-carrier protein] + Orthophosphate <=> Acyl phosphate + Acyl-carrier protein (R12240, EC 2.3.1.274). Catalysed by phosphate acyltransferase: CO680_01980.
